FAD biosynthesis in Mycolicibacterium chubuense NBB4

Class: Cofactor biosynthesis. Proteins placed by automatic annotation (unreviewed entries).

Sub-pathway: FAD from FMN
Step 1 of 1: FAD synthase (EC 2.7.7.2); riboflavin kinase (EC 2.7.1.26). Genes: Mycch_2063 (I4BHT9)
  FMN + ATP + H(+) = FAD + diphosphate [RHEA:17237]
  riboflavin + ATP = FMN + ADP + H(+) [RHEA:14357]
